# Fructose and mannose metabolism - Sideroxyarcus emersonii
KEGG pathway seme00051
Organism: Sideroxyarcus emersonii (Prokaryotes > Bacteria > Betaproteobacteria > Sideroxyarcus)
Derived from the reference map by orthology, which does not show that the pathway is active here.
Class: Metabolism > Carbohydrate metabolism

[GDP-Man biosynthesis, Fru-6P => GDP-Man (module M01000, complete in this genome)]
1) D-Fructose 6-phosphate <=> D-Mannose 6-phosphate. D-Mannose 6-phosphate <=> D-Fructose 6-phosphate (R00772, EC 5.3.1.8). Catalysed by mannose-1-phosphate guanylyltransferase / mannose-6-phosphate isomerase: MIZ01_2630.
2) D-Mannose 6-phosphate <=> D-Mannose 1-phosphate (R01818, EC 5.4.2.8). Catalysed by phosphomannomutase / phosphoglucomutase: MIZ01_1855.
3) D-Mannose 1-phosphate => GDP-mannose. GTP + D-Mannose 1-phosphate <=> Diphosphate + GDP-mannose (R00885, EC 2.7.7.13). Catalysed by mannose-1-phosphate guanylyltransferase / mannose-6-phosphate isomerase: MIZ01_2630.

[Further reactions]
GDP-mannose => GDP-4-dehydro-6-deoxy-D-mannose. GDP-mannose <=> GDP-4-dehydro-6-deoxy-D-mannose + H2O (R00888, EC 4.2.1.47). Catalysed by GDPmannose 4,6-dehydratase: MIZ01_2614, MIZ01_2629, MIZ01_2637.
D-Fructose => D-Fructose 6-phosphate. ATP + D-Fructose <=> ADP + D-Fructose 6-phosphate (R00760, EC 2.7.1.4). Catalysed by fructokinase: MIZ01_1549.
D-Fructose 6-phosphate => D-Fructose 1,6-bisphosphate. ATP + D-Fructose 6-phosphate <=> ADP + D-Fructose 1,6-bisphosphate (R00756, EC 2.7.1.11). Catalysed by ATP-dependent phosphofructokinase / diphosphate-dependent phosphofructokinase: MIZ01_1148.
D-Fructose 1,6-bisphosphate => D-Fructose 6-phosphate. D-Fructose 1,6-bisphosphate + H2O <=> D-Fructose 6-phosphate + Orthophosphate (R00762, EC 3.1.3.11). Catalysed by fructose-1,6-bisphosphatase I: MIZ01_0023.
D-Fructose 6-phosphate <=> D-Fructose 1,6-bisphosphate. Diphosphate + D-Fructose 6-phosphate <=> Orthophosphate + D-Fructose 1,6-bisphosphate (R00764, EC 2.7.1.90). Catalysed by ATP-dependent phosphofructokinase / diphosphate-dependent phosphofructokinase: MIZ01_1148.
D-Fructose 1,6-bisphosphate <=> D-Glyceraldehyde 3-phosphate. D-Fructose 1,6-bisphosphate <=> Glycerone phosphate + D-Glyceraldehyde 3-phosphate (R01068, EC 4.1.2.13). Catalysed by fructose-bisphosphate aldolase, class II: MIZ01_0018, MIZ01_0479; fructose-bisphosphate aldolase, class I: MIZ01_1254.
D-Glyceraldehyde 3-phosphate <=> Glycerone phosphate (R01015, EC 5.3.1.1). Catalysed by triosephosphate isomerase (TIM): MIZ01_0998.
D-Fructose 1-phosphate <=> Glycerone phosphate + D-Glyceraldehyde (R02568, EC 4.1.2.13). Catalysed by fructose-bisphosphate aldolase, class II: MIZ01_0018, MIZ01_0479; fructose-bisphosphate aldolase, class I: MIZ01_1254.
D-Mannose => D-Mannose 6-phosphate. Protein N(pi)-phospho-L-histidine + D-Mannose <=> Protein histidine + D-Mannose 6-phosphate (R02630, EC 2.7.1.191). Catalysed by mannose PTS system EIIA component: MIZ01_0081.
L-Fuculose 1-phosphate => (S)-Lactaldehyde + Glycerone phosphate. L-Fuculose 1-phosphate <=> Glycerone phosphate + (S)-Lactaldehyde (R02262, EC 4.1.2.17). Catalysed by L-fuculose-phosphate aldolase: MIZ01_1275.

[Compounds on the reference map, across all species]
D-Fructose 6-phosphate; D-Fructose; GDP-mannose; Glycerone phosphate; D-Glyceraldehyde 3-phosphate; D-Mannose; (S)-Lactate; L-Sorbose; alpha-D-Glucose; D-Mannose 6-phosphate; GDP-L-fucose; D-Fructose 1,6-bisphosphate; Mannitol; (S)-Lactaldehyde; Mannan; L-Rhamnose; D-Glyceraldehyde; D-Mannose 1-phosphate; D-Mannitol 1-phosphate; beta-D-Fructose 2,6-bisphosphate; D-Sorbitol; L-Rhamnulose; GDP-D-mannuronate; L-Fucose; D-Fructose 1-phosphate; Sorbitol 6-phosphate; L-Fuculose 1-phosphate; L-Rhamnulose 1-phosphate; GDP-4-dehydro-6-deoxy-D-mannose; Fructan; D-Allose; L-Fuconate; L-Fuculose; (Alginate)n; L-Rhamnonate; L-Rhamnofuranose; 1,4-beta-D-Mannan; Sorbose 1-phosphate; D-Allose 6-phosphate; GDP-6-deoxy-D-talose; L-Fucose 1-phosphate; L-Rhamnono-1,4-lactone; GDP-6-deoxy-D-mannose; beta-D-Fructose 2-phosphate; 2-Dehydro-3-deoxy-L-fuconate; 2-Dehydro-3-deoxy-L-rhamnonate; (beta-D-Mannuronate)n; Oligouronide with 4-deoxy-alpha-L-erythro-hex-4-enopyranuronosyl group; ADP-mannose; 2-(alpha-D-Mannosyl)-3-phosphoglycerate; 2-O-(alpha-D-Mannosyl)-D-glycerate; L-Fucono-1,5-lactone; D-Allulose 6-phosphate; 2,4-Diketo-3-deoxy-L-fuconate; beta-L-Fucopyranose

[Modules complete in this genome]
GDP-Man biosynthesis, Fru-6P => GDP-Man (M01000)

[Related pathways]
Glycolysis / Gluconeogenesis; Galactose metabolism; Amino sugar and nucleotide sugar metabolism; Pyruvate metabolism
